A KEGG organism pathway
Organism: Pandoraea apista (Prokaryotes > Bacteria > Betaproteobacteria > Pandoraea)
Genes are placed on KEGG's reference pathway by orthology. The organism may not use every step.

Reactions
  L-Methionine => S-Adenosyl-L-methionine. Orthophosphate + Diphosphate + S-Adenosyl-L-methionine <=> ATP + L-Methionine + H2O (R00177, EC 2.5.1.6). Catalysed by S-adenosylmethionine synthetase: SG18_09945.
  cis-beta-D-Glucosyl-2-hydroxycinnamate => cis-2-Hydroxycinnamate. cis-beta-D-Glucosyl-2-hydroxycinnamate + H2O <=> cis-2-Hydroxycinnamate + D-Glucose (R04998, EC 3.2.1.21). Catalysed by beta-glucosidase: SG18_12385.
  3-Dehydroshikimate => 3,5-Dehydroshikimate. 3-Dehydroshikimate + NADP+ <=> 3,5-Dehydroshikimate + NADPH + H+ (R12885, EC 1.1.1.25). Catalysed by shikimate dehydrogenase: aroE (SG18_05810).

This pathway is Biosynthesis of various plant secondary metabolites - Pandoraea apista.
KEGG pathway papi00999
Class: Metabolism > Biosynthesis of other secondary metabolites
